exudative vitreoretinopathy 1
Mus musculus, Rat Genome Database disease ontology annotations

An exudative vitreoretinopathy that has material basis in heterozygous mutation in the FZD4 gene on chromosome 11q14.2.

Identifier: DOID:0111412
Synonyms: Criswick-Schepens syndrome; EVR1; familial exudative vitreoretinopathy, autosomal dominant; FEVR, autosomal dominant; FZD4-RELATED DISORDERS
Parent terms: is a exudative vitreoretinopathy; is a autosomal dominant disease
Evidence codes: ISO sequence orthology

Genes annotated directly (4):
- Fzd4 (frizzled class receptor 4): ISO from CTD; ISO from OMIM; ISO PMID:12172548; 1 more
- Lrp5 (low density lipoprotein receptor-related protein 5): ISO from CTD; ISO from ClinVar PMID:11719191
- Prss23 (serine protease 23): ISO from ClinVar PMID:28492532
- Zfp408 (zinc finger protein 408): ISO from ClinVar PMID:23716654
